L-alanine degradation via transaminase pathway in Pomatorhinus ruficollis

Class: Amino-acid degradation. Proteins placed by automatic annotation (unreviewed entries).

Sub-pathway: pyruvate from L-alanine
Step 1 of 1: alanine transaminase (EC 2.6.1.2). Genes: Gpt2 (PORRUF_R06034, A0A7L4IMI6)
  L-alanine + 2-oxoglutarate = pyruvate + L-glutamate [RHEA:19453]
